L-phenylalanine biosynthesis in Lutibacter oricola

Class: Amino-acid biosynthesis. Proteins placed by automatic annotation (unreviewed entries).

Sub-pathway: phenylpyruvate from prephenate
Step 1 of 1: prephenate dehydratase (EC 4.2.1.51). Genes: SAMN05444411_101784 (A0A1H2TT87)
  prephenate + H(+) = 3-phenylpyruvate + CO2 + H2O [RHEA:21648]
